# Phenylalanine metabolism - Capnocytophaga stomatis
KEGG pathway csto00360
Organism: Capnocytophaga stomatis (Prokaryotes > Bacteria > Bacteroidota > Capnocytophaga)
Projected from a reference pathway through KEGG orthologs, so not all of it need apply to this organism.
Class: Metabolism > Amino acid metabolism

Reactions
  Phenylacetyl-CoA => 2-(1,2-Epoxy-1,2-dihydrophenyl)acetyl-CoA. Phenylacetyl-CoA + Oxygen + NADPH + H+ <=> 2-(1,2-Epoxy-1,2-dihydrophenyl)acetyl-CoA + H2O + NADP+ (R09838, EC 1.14.13.149). Catalysed by ring-1,2-phenylacetyl-CoA epoxidase subunit PaaE: CGC58_00940.
  Phenylpyruvate <=> L-Phenylalanine. L-Phenylalanine + 2-Oxoglutarate <=> Phenylpyruvate + L-Glutamate (R00694, EC 2.6.1.1). Catalysed by aspartate aminotransferase: CGC58_02755, CGC58_00150.
